L-proline biosynthesis in Dokdonella immobilis

Class: Amino-acid biosynthesis. Proteins placed by automatic annotation (unreviewed entries).

Sub-pathway: L-glutamate 5-semialdehyde from L-glutamate
Step 1 of 2: glutamate 5-kinase (EC 2.7.2.11). Genes: proB (SAMN05216289_10742, A0A1I4X0Y3)
  L-glutamate + ATP = L-glutamyl 5-phosphate + ADP [RHEA:14877]
Step 2 of 2: glutamate-5-semialdehyde dehydrogenase (EC 1.2.1.41). Genes: proA (SAMN05216289_10743, A0A1I4X1E8)
  L-glutamate 5-semialdehyde + phosphate + NADP(+) = L-glutamyl 5-phosphate + NADPH + H(+) [RHEA:19541]

Sub-pathway: L-proline from L-glutamate 5-semialdehyde
Step 1 of 1: pyrroline-5-carboxylate reductase (EC 1.5.1.2). Genes: proC (SAMN05216289_104173, A0A1I4WCX1)
  L-proline + NAD(+) = (S)-1-pyrroline-5-carboxylate + NADH + 2 H(+) [RHEA:14105]
  L-proline + NADP(+) = (S)-1-pyrroline-5-carboxylate + NADPH + 2 H(+) [RHEA:14109]
